Target: Dnah1
Organism: Mus musculus (translated from human by orthology)
Identifier: E9Q8T7
Protein name: Dynein axonemal heavy chain 1

Regulation collected from pathway and interaction resources:
Binding partners, no direction known: App [InnateDB, SPIKE; PMID 16049941, 17145710]